Protein biosynthesis > aminoacyl-tRNA synthetase activities > valine-tRNA ligase
Capsicum annuum, MapMan bin assignment (PLAZA 5.0)

Identifier: 17.2.22
Parent bin: Protein biosynthesis > aminoacyl-tRNA synthetase activities

Genes assigned to this bin (2):
- CAN.G1091.5
- CAN.G207.6
